Clusters of the STRING functional association network
Organism: Oryza barthii
Each line gives the genes, then the name.

A0A0D3F4D2, A0A0D3FB67, A0A0D3FCL9, A0A0D3FE27, A0A0D3GDX8, A0A0D3HGL9 -> Mixed, incl. Chalcone isomerase like, and Chalcone isomerase-like
A0A0D3EMY5, A0A0D3ESF4, A0A0D3EV58, A0A0D3FL52, A0A0D3FQ00, A0A0D3GMJ7, A0A0D3GNC5, A0A0D3GWQ2, A0A0D3GYW6, A0A0D3HHQ5, A0A0D3HQZ8, A0A0D3HSR4 -> Mixed, incl. NADH dehydrogenase-like complex, subunit S, and TTHA0068-like superfamily
A0A0D3ERD4, A0A0D3ERZ5, A0A0D3EUA2, A0A0D3EZ52, A0A0D3F2V8, A0A0D3FC27, A0A0D3FCE5, A0A0D3FCE6, A0A0D3FDP3, A0A0D3FH56, A0A0D3FRD0, A0A0D3FXV9, A0A0D3G1L9, A0A0D3GBD0, A0A0D3GVZ6, A0A0D3GZJ8, A0A0D3H2T2, A0A0D3HB02, A0A0D3HB03, A0A0D3HB12, A0A0D3HGY2, A0A0D3HN18 -> RHO GTPases Activate WASPs and WAVEs, and SH3 domain binding
A0A0D3EMY5, A0A0D3FL52, A0A0D3GMJ7, A0A0D3GNC5, A0A0D3GYW6, A0A0D3HSR4 -> NADH dehydrogenase-like complex, subunit S, and Uncharacterized protein At4g37920-like
A0A0D3EK54, A0A0D3EMJ4, A0A0D3ER41, A0A0D3ER97, A0A0D3F0F3, A0A0D3F975, A0A0D3FB19, A0A0D3FBQ7, A0A0D3FMQ6, A0A0D3FMU4, A0A0D3FQZ5, A0A0D3FU50, A0A0D3G035, A0A0D3G6B9, A0A0D3G6H3, A0A0D3G755, A0A0D3GMN8, A0A0D3HFA4, A0A0D3HMG4 -> N-terminal protein amino acid acetylation, and FAM91 N-terminus
A0A0D3EK54, A0A0D3ER41, A0A0D3ER97, A0A0D3F975, A0A0D3FBQ7, A0A0D3FMU4, A0A0D3FQZ5, A0A0D3FU50, A0A0D3G035, A0A0D3G6B9, A0A0D3GMN8, A0A0D3HFA4, A0A0D3HMG4 -> N-terminal protein amino acid acetylation, and NatA complex
A0A0D3ER41, A0A0D3ER97, A0A0D3F975, A0A0D3FQZ5, A0A0D3FU50, A0A0D3G035 -> NatA complex, and N-terminal acetyltransferase A, auxiliary subunit
A0A0D3ERZ5, A0A0D3F2V8, A0A0D3FC27, A0A0D3FDP3, A0A0D3FH56, A0A0D3FRD0, A0A0D3FXV9, A0A0D3G1L9, A0A0D3GBD0, A0A0D3GVZ6, A0A0D3GZJ8, A0A0D3H2T2, A0A0D3HB02, A0A0D3HB03, A0A0D3HB12, A0A0D3HGY2, A0A0D3HN18 -> RHO GTPases Activate WASPs and WAVEs
A0A0D3ERZ5, A0A0D3F2V8, A0A0D3FC27, A0A0D3FH56, A0A0D3FRD0, A0A0D3FXV9, A0A0D3GVZ6, A0A0D3GZJ8, A0A0D3HB02, A0A0D3HB03, A0A0D3HN18 -> Arp2/3 complex-mediated actin nucleation, and Metabolism of nitric oxide: NOS3 activation and regulation
A0A0D3EJ90, A0A0D3EJJ8, A0A0D3EMI5, A0A0D3ERZ3, A0A0D3EUH5, A0A0D3EXB9, A0A0D3EXY7, A0A0D3F3D9, A0A0D3F6J7, A0A0D3FDU2, A0A0D3FHK6, A0A0D3FI22, A0A0D3FIN8, A0A0D3FKQ3, A0A0D3FLW1, A0A0D3FNK8, A0A0D3FPE0, A0A0D3FPG5, A0A0D3FRS4, A0A0D3FSG5, A0A0D3FTX6, A0A0D3FTY6, A0A0D3FWC6, A0A0D3FY95, A0A0D3FYZ0, A0A0D3FZ35, A0A0D3G250, A0A0D3G4M4, A0A0D3G5M3, A0A0D3G7J6, A0A0D3G829, A0A0D3G941, A0A0D3G9M4, A0A0D3GD67, A0A0D3GF86, A0A0D3GIR8, A0A0D3GP48, A0A0D3GV15, A0A0D3H2V0, A0A0D3H4E1, A0A0D3H7L5, A0A0D3H7M2, A0A0D3H953, A0A0D3H9W8, CYN, A0A0D3HHM3, A0A0D3HP20, A0A0D3HQ89, A0A0D3HQT8, A0A0D3HU17, A0A0D3HWL8, A0A0D3HWW4 -> Mixed, incl. Signal peptide processing, and Rhomboid family
A0A0D3EJ90, A0A0D3F3D9, A0A0D3F6J7, A0A0D3FDU2, A0A0D3FHK6, A0A0D3FI22, A0A0D3FPE0, A0A0D3FPG5, A0A0D3FRS4, A0A0D3FSG5, A0A0D3FWC6, A0A0D3G250, A0A0D3G5M3, A0A0D3G7J6, A0A0D3G941, A0A0D3GF86, A0A0D3GP48, A0A0D3GV15, A0A0D3H7L5, A0A0D3H9W8, CYN, A0A0D3HHM3, A0A0D3HP20, A0A0D3HQT8, A0A0D3HU17, A0A0D3HWL8 -> Signal peptide processing, and Plant galacturonosyltransferase GAUT
A0A0D3EJ90, A0A0D3F3D9, A0A0D3FDU2, A0A0D3FI22, A0A0D3FRS4, A0A0D3FSG5, A0A0D3G250, A0A0D3G5M3, A0A0D3G7J6, A0A0D3G941, A0A0D3GF86, A0A0D3GP48, A0A0D3GV15, A0A0D3H7L5, A0A0D3H9W8, CYN, A0A0D3HHM3, A0A0D3HP20, A0A0D3HQT8, A0A0D3HU17, A0A0D3HWL8 -> Signal peptide processing, and Plant galacturonosyltransferase GAUT
A0A0D3EJ90, A0A0D3F3D9, A0A0D3FDU2, A0A0D3FI22, A0A0D3FRS4, A0A0D3FSG5, A0A0D3G5M3, A0A0D3G941, A0A0D3GF86, A0A0D3H7L5, A0A0D3H9W8, CYN, A0A0D3HHM3, A0A0D3HP20, A0A0D3HQT8, A0A0D3HU17 -> Peptidase S26, and Microsome
A0A0D3ERZ5, A0A0D3FC27, A0A0D3FRD0, A0A0D3GVZ6, A0A0D3GZJ8, A0A0D3HN18 -> Arp2/3 complex-mediated actin nucleation
A0A0D3EJ90, A0A0D3F3D9, A0A0D3FI22, A0A0D3G5M3, A0A0D3GF86, A0A0D3H7L5, A0A0D3H9W8, CYN, A0A0D3HQT8, A0A0D3HU17 -> Signal peptidase complex, and Peptidase S26A, signal peptidase I, conserved site
A0A0D3EJ90, A0A0D3GF86, A0A0D3H9W8, CYN, A0A0D3HU17 -> Signal peptidase complex
A0A0D3EJJ8, A0A0D3EMI5, A0A0D3ERZ3, A0A0D3EUH5, A0A0D3EXB9, A0A0D3EXY7, A0A0D3FIN8, A0A0D3FKQ3, A0A0D3FLW1, A0A0D3FNK8, A0A0D3FTX6, A0A0D3FTY6, A0A0D3FYZ0, A0A0D3FZ35, A0A0D3G4M4, A0A0D3G829, A0A0D3G9M4, A0A0D3GD67, A0A0D3GIR8, A0A0D3H2V0, A0A0D3H4E1, A0A0D3H7M2, A0A0D3H953, A0A0D3HQ89, A0A0D3HWW4 -> Mixed, incl. Rhomboid family, and Membrane protein proteolysis
A0A0D3EJJ8, A0A0D3EMI5, A0A0D3EXB9, A0A0D3EXY7, A0A0D3FIN8, A0A0D3FLW1, A0A0D3FZ35, A0A0D3G4M4, A0A0D3G829, A0A0D3H2V0, A0A0D3H4E1, A0A0D3H7M2, A0A0D3H953, A0A0D3HQ89 -> Rhomboid family, and Membrane protein ectodomain proteolysis
A0A0D3EXB9, A0A0D3FLW1, A0A0D3G4M4, A0A0D3G829, A0A0D3H7M2, A0A0D3H953 -> Rhomboid family
A0A0D3EJJ8, A0A0D3EXY7, A0A0D3FZ35, A0A0D3H2V0, A0A0D3H4E1 -> Peptidase S54, rhomboid, and Membrane protein ectodomain proteolysis
A0A0D3ERZ3, A0A0D3EUH5, A0A0D3FKQ3, A0A0D3FNK8, A0A0D3FTX6, A0A0D3FTY6, A0A0D3FYZ0, A0A0D3G9M4, A0A0D3GD67, A0A0D3GIR8, A0A0D3HWW4 -> Mixed, incl. Signaling by ALK, and Peptidase M50
A0A0D3EUH5, A0A0D3FKQ3, A0A0D3FTX6, A0A0D3FTY6, A0A0D3FYZ0 -> Signaling by ALK, and Peptidase M50
A0A0D3EIQ9, A0A0D3EQ60, A0A0D3ERJ2, A0A0D3EUF9, A0A0D3EUR6, A0A0D3EXH9, A0A0D3EYG3, A0A0D3F0J6, A0A0D3F8K3, A0A0D3FAT0, A0A0D3FCE8, A0A0D3FG29, A0A0D3FI76, A0A0D3FIW2, A0A0D3FJ89, A0A0D3FYW7, A0A0D3GAJ1, A0A0D3GDC6, A0A0D3GDC7, A0A0D3GDJ4, A0A0D3GE69, A0A0D3GE71, A0A0D3GIU3, A0A0D3GJA0, A0A0D3GK36, A0A0D3GL51, A0A0D3GNI5, A0A0D3GSL0, A0A0D3GV85, A0A0D3GXG2, A0A0D3H049, A0A0D3H6I8, A0A0D3H7L9, A0A0D3H819, A0A0D3HDN5, A0A0D3HFJ5, A0A0D3HIE7, A0A0D3HMQ8, A0A0D3HT72 -> Mixed, incl. Peptidase S9, prolyl oligopeptidase, catalytic domain, and Peptidase M16, C-terminal
A0A0D3EIQ9, A0A0D3EQ60, A0A0D3ERJ2, A0A0D3EUF9, A0A0D3EUR6, A0A0D3EXH9, A0A0D3EYG3, A0A0D3F8K3, A0A0D3FAT0, A0A0D3FCE8, A0A0D3FG29, A0A0D3FI76, A0A0D3FJ89, A0A0D3GAJ1, A0A0D3GDC6, A0A0D3GDC7, A0A0D3GDJ4, A0A0D3GE69, A0A0D3GE71, A0A0D3GIU3, A0A0D3GJA0, A0A0D3GK36, A0A0D3GL51, A0A0D3GNI5, A0A0D3GSL0, A0A0D3GV85, A0A0D3H049, A0A0D3H7L9, A0A0D3H819, A0A0D3HDN5, A0A0D3HIE7, A0A0D3HMQ8, A0A0D3HT72 -> Mixed, incl. Peptidase S9, prolyl oligopeptidase, catalytic domain, and Peptidase M16, C-terminal
A0A0D3EIQ9, A0A0D3EQ60, A0A0D3ERJ2, A0A0D3EUR6, A0A0D3EXH9, A0A0D3F8K3, A0A0D3FAT0, A0A0D3FCE8, A0A0D3FG29, A0A0D3FI76, A0A0D3GE69, A0A0D3GIU3, A0A0D3GK36, A0A0D3GL51, A0A0D3GSL0, A0A0D3H7L9, A0A0D3HDN5 -> Mixed, incl. Peptidase M16, C-terminal, and Peptidase M3A/M3B
A0A0D3EUR6, A0A0D3F8K3, A0A0D3FAT0, A0A0D3FCE8, A0A0D3FG29, A0A0D3GE69, A0A0D3GIU3, A0A0D3GK36, A0A0D3GL51, A0A0D3GSL0 -> Peptidase M16, C-terminal, and Peptidase M3A/M3B
A0A0D3F8K3, A0A0D3FG29, A0A0D3GE69, A0A0D3GIU3, A0A0D3GL51 -> Prolyl oligopeptidase family, and Peptidase M16, C-terminal
A0A0D3EUR6, A0A0D3FAT0, A0A0D3FCE8, A0A0D3GK36, A0A0D3GSL0 -> Peptidase M3A/M3B, and Peptidase M16, middle/third domain
A0A0D3EUF9, A0A0D3EYG3, A0A0D3FJ89, A0A0D3GDC7, A0A0D3GDJ4, A0A0D3GE71, A0A0D3GJA0, A0A0D3GNI5, A0A0D3GV85, A0A0D3H049, A0A0D3HIE7, A0A0D3HMQ8, A0A0D3HT72 -> Mixed, incl. Dipeptidyl-peptidase activity, and Aminopeptidase P
A0A0D3EYG3, A0A0D3GE71, A0A0D3GJA0, A0A0D3GNI5, A0A0D3GV85, A0A0D3HIE7, A0A0D3HMQ8, A0A0D3HT72 -> Mixed, incl. Peptidase S28, and Aminopeptidase P
A0A0D3EL23, A0A0D3EME0, A0A0D3EQ11, A0A0D3EQN5, A0A0D3EU45, A0A0D3EUJ0, A0A0D3EVJ4, A0A0D3EWL0, A0A0D3EWM2, A0A0D3EWM9, A0A0D3F2N8, A0A0D3F3A9, A0A0D3F3C9, A0A0D3F3Z9, A0A0D3F837, A0A0D3F945, A0A0D3FAS2, A0A0D3FH79, A0A0D3FHX9, A0A0D3FJD1, A0A0D3FJQ6, A0A0D3FJW1, A0A0D3FQ56, A0A0D3FR31, A0A0D3FUZ1, A0A0D3FVZ3, A0A0D3FXP5, A0A0D3FZH3, A0A0D3G3W5, A0A0D3G7M5, A0A0D3G905, A0A0D3GFE4, A0A0D3GFF7, A0A0D3GK59, A0A0D3GKQ4, A0A0D3GMY3, A0A0D3GN41, A0A0D3GPA2, A0A0D3GPI4, A0A0D3GPP2, A0A0D3GQ41, A0A0D3GQV6, A0A0D3GQZ8, A0A0D3GQZ9, A0A0D3GWH3, A0A0D3GWZ7, A0A0D3GXI4, A0A0D3GXX0, A0A0D3GZ67, A0A0D3H005, A0A0D3H0I0, A0A0D3H0P6, A0A0D3H0Y1, A0A0D3H2T4, A0A0D3H808, A0A0D3HBP3, A0A0D3HDH4, A0A0D3HME8, A0A0D3HTM2, A0A0D3HW18 -> Mostly uncharacterized, incl. Protein EMSY-LIKE, plant, and Late embryogenesis abundant protein
A0A0D3EL23, A0A0D3EME0, A0A0D3EQ11, A0A0D3EQN5, A0A0D3EU45, A0A0D3EVJ4, A0A0D3EWL0, A0A0D3EWM2, A0A0D3F2N8, A0A0D3F3C9, A0A0D3F3Z9, A0A0D3F837, A0A0D3F945, A0A0D3FAS2, A0A0D3FH79, A0A0D3FHX9, A0A0D3FJD1, A0A0D3FJQ6, A0A0D3FJW1, A0A0D3FR31, A0A0D3FUZ1, A0A0D3FVZ3, A0A0D3FXP5, A0A0D3G3W5, A0A0D3G7M5, A0A0D3G905, A0A0D3GFE4, A0A0D3GFF7, A0A0D3GK59, A0A0D3GKQ4, A0A0D3GN41, A0A0D3GPA2, A0A0D3GPI4, A0A0D3GPP2, A0A0D3GQ41, A0A0D3GQV6, A0A0D3GQZ8, A0A0D3GQZ9, A0A0D3GWH3, A0A0D3GWZ7, A0A0D3GXI4, A0A0D3GXX0, A0A0D3GZ67, A0A0D3H0I0, A0A0D3H0P6, A0A0D3H0Y1, A0A0D3H2T4, A0A0D3H808, A0A0D3HBP3, A0A0D3HDH4, A0A0D3HME8, A0A0D3HTM2, A0A0D3HW18 -> Mostly uncharacterized, incl. Transcription factor, TCP, and Cortical microtubule
A0A0D3EL23, A0A0D3EME0, A0A0D3EQ11, A0A0D3EQN5, A0A0D3EU45, A0A0D3EVJ4, A0A0D3EWL0, A0A0D3EWM2, A0A0D3F2N8, A0A0D3F3C9, A0A0D3F3Z9, A0A0D3F837, A0A0D3F945, A0A0D3FAS2, A0A0D3FH79, A0A0D3FHX9, A0A0D3FJD1, A0A0D3FJQ6, A0A0D3FJW1, A0A0D3FR31, A0A0D3FUZ1, A0A0D3FVZ3, A0A0D3FXP5, A0A0D3G3W5, A0A0D3G7M5, A0A0D3G905, A0A0D3GFE4, A0A0D3GKQ4, A0A0D3GN41, A0A0D3GPA2, A0A0D3GPI4, A0A0D3GPP2, A0A0D3GQ41, A0A0D3GQV6, A0A0D3GQZ8, A0A0D3GQZ9, A0A0D3GWZ7, A0A0D3GXI4, A0A0D3GXX0, A0A0D3GZ67, A0A0D3H0I0, A0A0D3H0P6, A0A0D3H0Y1, A0A0D3H2T4, A0A0D3HBP3, A0A0D3HDH4, A0A0D3HTM2, A0A0D3HW18 -> Mostly uncharacterized, incl. Transcription factor, TCP, and Cortical microtubule
A0A0D3EME0, A0A0D3EQ11, A0A0D3EQN5, A0A0D3EU45, A0A0D3EVJ4, A0A0D3F3C9, A0A0D3F3Z9, A0A0D3F837, A0A0D3F945, A0A0D3FAS2, A0A0D3FH79, A0A0D3FHX9, A0A0D3FJD1, A0A0D3FJQ6, A0A0D3FR31, A0A0D3FUZ1, A0A0D3FVZ3, A0A0D3G7M5, A0A0D3G905, A0A0D3GFE4, A0A0D3GKQ4, A0A0D3GPI4, A0A0D3GPP2, A0A0D3GQ41, A0A0D3GWZ7, A0A0D3GXI4, A0A0D3GXX0, A0A0D3GZ67, A0A0D3H0I0, A0A0D3HBP3, A0A0D3HDH4, A0A0D3HW18 -> Mostly uncharacterized, incl. Cortical microtubule, and ATG8-interacting protein 1/2
A0A0D3EME0, A0A0D3EQ11, A0A0D3EQN5, A0A0D3EU45, A0A0D3EVJ4, A0A0D3F945, A0A0D3FAS2, A0A0D3FH79, A0A0D3FJD1, A0A0D3FJQ6, A0A0D3FR31, A0A0D3FUZ1, A0A0D3G7M5, A0A0D3G905, A0A0D3GFE4, A0A0D3GKQ4, A0A0D3GPI4, A0A0D3GPP2, A0A0D3GQ41, A0A0D3GWZ7, A0A0D3GXI4, A0A0D3GXX0, A0A0D3GZ67, A0A0D3H0I0, A0A0D3HDH4, A0A0D3HW18 -> Mostly uncharacterized, incl. Cortical microtubule, and ATG8-interacting protein 1/2
A0A0D3EQ11, A0A0D3EU45, A0A0D3EVJ4, A0A0D3F945, A0A0D3FAS2, A0A0D3FH79, A0A0D3FJD1, A0A0D3FJQ6, A0A0D3FUZ1, A0A0D3G7M5, A0A0D3G905, A0A0D3GPI4, A0A0D3GQ41, A0A0D3GXI4, A0A0D3GXX0, A0A0D3H0I0, A0A0D3HDH4, A0A0D3HW18 -> Mostly uncharacterized, incl. ATG8-interacting protein 1/2, and Fibronectin type III superfamily
A0A0D3EQ11, A0A0D3EVJ4, A0A0D3F945, A0A0D3FAS2, A0A0D3FH79, A0A0D3FJD1, A0A0D3FJQ6, A0A0D3GQ41, A0A0D3GXI4, A0A0D3GXX0, A0A0D3H0I0 -> Mostly uncharacterized, incl. ATG8-interacting protein 1/2, and Fibronectin type III superfamily
A0A0D3EQ11, A0A0D3F945, A0A0D3FAS2, A0A0D3FJD1, A0A0D3GQ41 -> Mixed, incl. ATG8-interacting protein 1/2, and Transcription factor SAC51-like
A0A0D3EU45, A0A0D3FUZ1, A0A0D3G7M5, A0A0D3G905, A0A0D3GPI4, A0A0D3HW18 -> Mixed, incl. Protein of unknown function DUF863, plant, and RNA-directed DNA polymerase activity
A0A0D3EQN5, A0A0D3FR31, A0A0D3GFE4, A0A0D3GKQ4, A0A0D3GPP2, A0A0D3GWZ7, A0A0D3GZ67 -> Mixed, incl. Transposase-like protein DAYSLEEPER, and Myb/SANT-like domain
